Organism: Marinifilum flexuosum. Proteins placed by automatic annotation (unreviewed entries).

Sub-pathway: 5-aminolevulinate from L-glutamyl-tRNA(Glu)
Step 1 of 2: glutamyl-tRNA reductase (EC 1.2.1.70). Genes: hemA (BXY64_3394, A0A419WSW1)
  (S)-4-amino-5-oxopentanoate + tRNA(Glu) + NADP(+) = L-glutamyl-tRNA(Glu) + NADPH + H(+) [RHEA:12344]
Step 2 of 2: glutamate-1-semialdehyde 2,1-aminomutase (EC 5.4.3.8). Genes: hemL (BXY64_3405, A0A419WT11)
  (S)-4-amino-5-oxopentanoate = 5-aminolevulinate [RHEA:14265]

Sub-pathway: coproporphyrinogen-III from 5-aminolevulinate
Step 1 of 4: porphobilinogen synthase (EC 4.2.1.24). Genes: BXY64_3396 (A0A419WSW9)
  2 5-aminolevulinate = porphobilinogen + 2 H2O + H(+) [RHEA:24064]
Step 4 of 4: uroporphyrinogen decarboxylase (EC 4.1.1.37). Genes: BXY64_3397 (A0A419WT06)
  uroporphyrinogen III + 4 H(+) = coproporphyrinogen III + 4 CO2 [RHEA:19865]

Sub-pathway: protoporphyrinogen-IX from coproporphyrinogen-III (AdoMet route)
Step 1 of 1: coproporphyrinogen dehydrogenase (EC 1.3.98.3). Genes: BXY64_0253 (A0A419X6S8)
  coproporphyrinogen III + 2 S-adenosyl-L-methionine = protoporphyrinogen IX + 2 5'-deoxyadenosine + 2 L-methionine + 2 CO2 [RHEA:15425]

Pathway: protoporphyrin-IX biosynthesis (porphyrin-containing compound metabolism) in Marinifilum flexuosum.
